Protein modification > phosphorylation > TKL protein kinase superfamily > G-Lectin protein kinase families > protein kinase (SD-1)
Eucalyptus grandis, MapMan bin assignment (PLAZA 5.0)

Identifier: 18.4.1.24.1
Parent bin: Protein modification > phosphorylation > TKL protein kinase superfamily > G-Lectin protein kinase families

Genes assigned to this bin (128):
LOC104447471, Eucgr.E01920, Eucgr.G00941, Eucgr.B01621, LOC104445883, LOC104442696, LOC104447414, Eucgr.H01063, LOC104424826, LOC104423433, Eucgr.F01041, Eucgr.F01042, Eucgr.E04137, Eucgr.D00896, Eucgr.E03750, Eucgr.G00951, LOC104456586, Eucgr.L01528, LOC104445498, LOC104451490, Eucgr.F03372, LOC104441171, Eucgr.F01044, LOC104452031, LOC104423437,
LOC104452093, LOC104451385, Eucgr.D00907, LOC104450179, LOC104446004, LOC104447401, LOC104447427, Eucgr.D00918, Eucgr.D00906, Eucgr.E03649, LOC104447403, Eucgr.D00778, Eucgr.L01618, LOC104451484, Eucgr.E03459, LOC104447636, LOC104448376, Eucgr.E04087, LOC104452034, LOC104445665, LOC104445493, LOC104445487, LOC104438884, Eucgr.L03256, LOC104452895,
Eucgr.F01040, Eucgr.F03371, Eucgr.B01620, LOC104454708, Eucgr.F01049, LOC104451485, LOC104439918, LOC104434234, LOC104455152, Eucgr.D00802, LOC104447412, LOC104447436, LOC104442771, Eucgr.D00910, LOC104440044, Eucgr.D00793, LOC104445356, LOC104448374, Eucgr.E03619, Eucgr.E03656, LOC104447420, LOC104455149, LOC104447409, LOC104434766, LOC104445488,
Eucgr.E03670, Eucgr.H01060, LOC104434870, Eucgr.F00845, Eucgr.F00846, LOC104447404, Eucgr.E01919, Eucgr.A01745, Eucgr.D00889, Eucgr.E03662, Eucgr.F03369, LOC104431257, LOC104442763, LOC104451397, Eucgr.F01024, LOC104451390, Eucgr.F01056, LOC108956776, Eucgr.D00925, LOC104442699, LOC104445489, LOC104429978, LOC104444895, LOC104451495, LOC104434765,
LOC104423434, Eucgr.F01048, LOC104447406, LOC104434769, Eucgr.E04138, LOC104442703, LOC104447435, Eucgr.F01050, LOC104447405, LOC104445659, LOC104446006, Eucgr.D00886, LOC104452893, Eucgr.E03663, Eucgr.L01531, LOC104440100, LOC104453490, LOC104430687, LOC104434770, LOC104441118, LOC104447475, LOC104429679, Eucgr.E04147, LOC104434771, LOC104441119,
LOC104446005, Eucgr.F00866, LOC104452032
